Coenzyme A biosynthesis in Salmonella bongori serovar 66:z41:- str. SA19983605

Class: Cofactor biosynthesis. Proteins placed by automatic annotation (unreviewed entries).

Sub-pathway: CoA from (R)-pantothenate
Step 1 of 5: pantothenate kinase (EC 2.7.1.33). Genes: coaA (LFZ56_20595, A0A248KFC0)
  (R)-pantothenate + ATP = (R)-4'-phosphopantothenate + ADP + H(+) [RHEA:16373]
Step 3 of 5: phosphopantothenoylcysteine decarboxylase (EC 4.1.1.36); phosphopantothenate--cysteine ligase (CTP) (EC 6.3.2.5). Genes: coaBC (LFZ56_00475, A0A248K3K7)
  N-[(R)-4-phosphopantothenoyl]-L-cysteine + H(+) = (R)-4'-phosphopantetheine + CO2 [RHEA:16793]
  (R)-4'-phosphopantothenate + L-cysteine + CTP = N-[(R)-4-phosphopantothenoyl]-L-cysteine + CMP + diphosphate + H(+) [RHEA:19397]
Step 4 of 5: pantetheine-phosphate adenylyltransferase (EC 2.7.7.3). Genes: coaD (LFZ56_00500, A0A248K3X2)
  (R)-4'-phosphopantetheine + ATP + H(+) = 3'-dephospho-CoA + diphosphate [RHEA:19801]
Step 5 of 5: dephospho-CoA kinase (EC 2.7.1.24). Genes: coaE (LFZ56_17750, A0A248KCY2)
  3'-dephospho-CoA + ATP = ADP + CoA + H(+) [RHEA:18245]
